Organism: Rivularia PCC 7116, genome GCF_000316665.1 (Cyanobacteriota); 5 of 5 orthologous groups of one pathway present.

- GcvP1, Glycine cleavage system protein P (pyridoxal-binding), N-terminal domain (COG0403; EC 1.4.4.2): RIV7116_RS16960 (WP_015119530.1, 961 aa)
- GcvP2, Glycine cleavage system protein P (pyridoxal-binding), C-terminal domain (COG1003; EC 1.4.4.2): RIV7116_RS16960 (WP_015119530.1, 961 aa)
- GcvT, Glycine cleavage system protein T (aminomethyltransferase) (COG0404; EC 2.1.2.10): RIV7116_RS16970 (WP_015119532.1, 378 aa)
- GcvH, Glycine cleavage system protein H (lipoate-binding) (COG0509): RIV7116_RS16965 (WP_015119531.1, 129 aa)
- Lpd, Dihydrolipoyl dehydrogenase (COG1249; EC 1.8.1.4): RIV7116_RS02785 (WP_015116745.1, 459 aa), RIV7116_RS02790 (WP_015116746.1, 448 aa), RIV7116_RS03295 (WP_015116848.1, 479 aa), RIV7116_RS21175 (WP_015120359.1, 476 aa), RIV7116_RS27235 (WP_044292416.1, 514 aa)

Pathway or system: Glycine cleavage.
